EMBL GEMs Clostridium uliginosum DSM 12992: Oxidative Phosphorylation
Organism: Clostridium uliginosum DSM 12992
3 reactions and 4 genes.
The model file names no subsystems; reactions are grouped by the subsystem or pathway that their identifiers have in BiGG, VMH, KEGG or MetaCyc, so a group may be only a fragment of its pathway.

1. Calcium transport via ABC system, EC 3.6.3.8
   ATP [cytosol] + H2O [cytosol] + Calcium [extracellular space] -> ADP [cytosol] + Calcium [cytosol] + H+ [cytosol] + Phosphate [cytosol]
   Genes: WP_090088836.1

2. Nitrite Reductase (NADH), EC 1.7.1.4
   5 H+ + 3 NADH + Nitrite -> 2 H2O + 3 NAD+ + Ammonium  (cytosol)
   Genes: WP_090091729.1

3. Thioredoxin reductase (NADPH), EC 1.8.1.9
   H+ + NADPH + Oxidized thioredoxin -> NADP+ + Reduced thioredoxin  (cytosol)
   Genes: WP_090089419.1 or WP_090090745.1

Genes: WP_090088836.1, WP_090091729.1, WP_090089419.1, WP_090090745.1